Protein modification > acetylation > NatB N-terminal acetylase complex > auxiliary component NAA25
Lotus japonicus, MapMan bin assignment (PLAZA 5.0)

Identifier: 18.2.2.2
Parent bin: Protein modification > acetylation > NatB N-terminal acetylase complex

Genes assigned to this bin (1):
- Lj6g0003221
